Organism: Amazona guildingii. Proteins placed by automatic annotation (unreviewed entries).

Other members. Genes: Fads2 (AMAGUI_R00042, A0A7L0MK38), Fads1_0 (AMAGUI_R13468, A0A7L0MKK9)

Pathway: polyunsaturated fatty acid biosynthesis (lipid metabolism) in Amazona guildingii.
